# metoprolol pharmacodynamics pathway

Organism: Sus scrofa
Source: Rat Genome Database Pathway Ontology annotations
Evidence codes: ISO sequence orthology

The pathway of metoprolol-target interaction and of the biochemical or physiological responses to drug. The drug is a selective antagonist of beta adrenergic type 1 receptor. Genetic variations can cause differences in the response of the organism to the drug.

Genes annotated directly: ISO from SMPDB (60):
ABCC8 ABCC9 ADRB1 AGTR1 ALG10 ATP1A1 ATP1A2 ATP1A3 ATP1A4 ATP1B1 ATP1B2 ATP1B3 ATP1B4 ATP2A2 CACNA1C CACNA1G CACNA1H CACNA2D2 CACNB1 CALM1 CHRM2 DLG1 FXYD2 HCN4 ITPR1
KCNA5 KCND3 KCNE1 KCNE2 KCNH2 KCNIP2 KCNJ11 KCNJ2 KCNJ3 KCNJ4 KCNJ5 KCNJ8 KCNK1 KCNQ1 MYLK PLCB1 PLN PRKACA PRKAR1A RYR2 SCN5A SLC8A1 SNTA1 SNTB1 SNTB2
TNNC1 TNNC2 TNNI1 TNNI2 TNNI3 TNNT1 TNNT2 TNNT3 TPM1 TPM2

Identifier: PW:0001930
Parent terms: is a metoprolol drug pathway
